Organism: Dioscorea dumetorum
Source: MapMan bin assignment (PLAZA 5.0)

Genes assigned to this bin (2):
- DDU252G0060
- DDU613G0221

MapMan bin: Protein biosynthesis > organelle machinery > plastidial ribosome > plastidial ribosome-associated proteins > hibernation-promoting factor (PSRP1)
Identifier: 17.7.2.3.1
Parent bin: Protein biosynthesis > organelle machinery > plastidial ribosome > plastidial ribosome-associated proteins
